A KEGG organism pathway
Organism: Metallosphaera javensis (Prokaryotes > Archaea > Thermoproteota > Metallosphaera)
Genes are placed on KEGG's reference pathway by orthology. The organism may not use every step.

Reactions:
- Xylitol <=> D-Xylulose. Xylitol + NAD+ <=> D-Xylulose + NADH + H+ (R01896, EC 1.1.1.14). Catalysed by L-iditol 2-dehydrogenase: MjAS7_0782.
- D-Ribulose 1-phosphate <=> Glycerone phosphate + Glycolaldehyde (R12696, EC 4.1.2.17). Catalysed by L-fuculose-phosphate aldolase: MjAS7_1765.

The pathway described above: Pentose and glucuronate interconversions - Metallosphaera javensis
KEGG pathway mjn00040
Class: Metabolism > Carbohydrate metabolism
